Organism: Roseivivax halodurans JCM 10272. Proteins placed by automatic annotation (unreviewed entries).

Member: trehalose-phosphatase (EC 3.1.3.12). Genes: OCH239_03435 (X7EEL6)
  alpha,alpha-trehalose 6-phosphate + H2O = alpha,alpha-trehalose + phosphate [RHEA:23420]
Other members. Genes: OCH239_04165 (X7EGN2)

Pathway: trehalose biosynthesis (glycan biosynthesis) in Roseivivax halodurans JCM 10272.
